L-methionine biosynthesis via de novo pathway in Halosimplex litoreum

Class: Amino-acid biosynthesis. Proteins placed by automatic annotation (unreviewed entries).

Sub-pathway: L-homoserine from L-aspartate
Step 1 of 3: aspartate kinase (EC 2.7.2.4). Genes: I7X12_10845 (A0A7T3FVG7)
  L-aspartate + ATP = 4-phospho-L-aspartate + ADP [RHEA:23776]

Sub-pathway: O-acetyl-L-homoserine from L-homoserine
Step 1 of 1: homoserine O-acetyltransferase (EC 2.3.1.31). Genes: metX (I7X12_13045, A0A7T3KTX3)
  L-homoserine + acetyl-CoA = O-acetyl-L-homoserine + CoA [RHEA:13701]

Not placed at a step:
Other members. Genes: I7X12_03355 (A0A7T3FZN3)
